LPS core biosynthesis in Sulfurisoma sediminicola

Class: Bacterial outer membrane biogenesis. Proteins placed by automatic annotation (unreviewed entries).

Member: lipid IVA 3-deoxy-D-manno-octulosonic acid transferase (EC 2.4.99.12). Genes: DFR35_0570 (A0A497XL77)
  lipid IVA (E. coli) + CMP-3-deoxy-beta-D-manno-octulosonate = alpha-Kdo-(2->6)-lipid IVA (E. coli) + CMP + H(+) [RHEA:28066]
